Organism: Epichloe festucae Fl1. Proteins placed by automatic annotation (unreviewed entries).

Sub-pathway: CDP-diacylglycerol from sn-glycerol 3-phosphate
Step 3 of 3: phosphatidate cytidylyltransferase (EC 2.7.7.41). Genes: C2857_002872 (A0A7S9PWI1)
  a 1,2-diacyl-sn-glycero-3-phosphate + CTP + H(+) = a CDP-1,2-diacyl-sn-glycerol + diphosphate [RHEA:16229]

Not placed at a step:
Other members. Genes: C2857_004886 (A0A7U3SPD7)

Pathway: CDP-diacylglycerol biosynthesis (phospholipid metabolism) in Epichloe festucae Fl1.
